Organism: Pseudarthrobacter chlorophenolicus A6. Proteins placed by automatic annotation (unreviewed entries).

Sub-pathway: acetyl-CoA from acetate
Step 2 of 2: phosphate acetyltransferase (EC 2.3.1.8). Genes: Achl_3046 (B8HF39)
  acetyl-CoA + phosphate = acetyl phosphate + CoA [RHEA:19521]

Pathway: acetyl-CoA biosynthesis (metabolic intermediate biosynthesis) in Pseudarthrobacter chlorophenolicus A6.
